# Cell wall organisation > cellulose > cellulose synthase complex (CSC) > CSC assembly

Organism: Physcomitrium patens
Source: MapMan bin assignment (PLAZA 5.0)

Cell wall organisation > cellulose > cellulose synthase complex (CSC) > CSC assembly > regulatory protein (STELLO) (2):
- LOC112291677 (putative glycosyltransferase STELLO2)
- LOC112294092 (putative glycosyltransferase STELLO2)

Identifier: 21.1.1.2
Parent bin: Cell wall organisation > cellulose > cellulose synthase complex (CSC)
Child terms with annotated genes: Cell wall organisation > cellulose > cellulose synthase complex (CSC) > CSC assembly > regulatory protein (STELLO) (2)
